Organism: Pseudonocardia endophytica. Proteins placed by automatic annotation (unreviewed entries).

Member: 3-hydroxyisobutyrate dehydrogenase (EC 1.1.1.31). Genes: EV378_1479 (A0A4R1I6E3)
  3-hydroxy-2-methylpropanoate + NAD(+) = 2-methyl-3-oxopropanoate + NADH + H(+) [RHEA:17681]

Pathway: L-valine degradation (amino-acid degradation) in Pseudonocardia endophytica.
